Tetrahydrofolate biosynthesis in Streptomyces chartreusis

Class: Cofactor biosynthesis. Proteins placed by automatic annotation (unreviewed entries).

Sub-pathway: 2-amino-4-hydroxy-6-hydroxymethyl-7,8-dihydropteridine diphosphate from 7,8-dihydroneopterin triphosphate
Step 3 of 4: dihydroneopterin aldolase (EC 4.1.2.25). Genes: folB (HUT05_21365, A0A7H8T9N7)
  7,8-dihydroneopterin = 6-hydroxymethyl-7,8-dihydropterin + glycolaldehyde [RHEA:10540]
Step 4 of 4: 2-amino-4-hydroxy-6-hydroxymethyldihydropteridine diphosphokinase (EC 2.7.6.3). Genes: folK (HUT05_21370, A0A7H8T893)
  6-hydroxymethyl-7,8-dihydropterin + ATP = (7,8-dihydropterin-6-yl)methyl diphosphate + AMP + H(+) [RHEA:11412]

Sub-pathway: 7,8-dihydrofolate from 2-amino-4-hydroxy-6-hydroxymethyl-7,8-dihydropteridine diphosphate and 4-aminobenzoate
Step 1 of 2: dihydropteroate synthase (EC 2.5.1.15). Genes: folP (HUT05_21355, A0A7H8TCJ3)
  (7,8-dihydropterin-6-yl)methyl diphosphate + 4-aminobenzoate = 7,8-dihydropteroate + diphosphate [RHEA:19949]

Not placed at a step:
Other members. Genes: folP (HUT05_17460, A0A7H8T652)
